Translation factors in Mogibacterium diversum CCUG 47132

Genome GCF_002998925.1 (Clostridia); 11 of 21 orthologous groups present.

- TufA, Translation elongation factor EF-Tu, a GTPase (COG0050): C5Q96_RS00400 (WP_106056140.1, 397 aa)
- Pth, Peptidyl-tRNA hydrolase (COG0193; EC 3.1.1.29): C5Q96_RS01785 (WP_106056651.1, 189 aa)
  an N-acyl-L-alpha-aminoacyl-tRNA + H2O = an N-acyl-L-amino acid + a tRNA + H(+)
- PrfA, Protein chain release factor RF1 (COG0216): C5Q96_RS07325 (WP_106057727.1, 354 aa)
- Efp, Translation elongation factor P (EF-P)/translation initiation factor 5A (eIF-5A) (COG0231): C5Q96_RS02680 (WP_106056900.1, 187 aa)
- Tsf, Translation elongation factor EF-Ts (COG0264): C5Q96_RS00810 (WP_106056290.1, 303 aa)
- InfC, Translation initiation factor IF-3 (COG0290): C5Q96_RS03400 (WP_106057013.1, 172 aa)
- InfA, Translation initiation factor IF-1 (COG0361): C5Q96_RS06105 (WP_009644424.1, 73 aa)
- FusA, Translation elongation factor EF-G, a GTPase (COG0480): C5Q96_RS00235 (WP_106056083.1, 647 aa), C5Q96_RS00395 (WP_106056138.1, 689 aa), C5Q96_RS01245 (WP_106056465.1, 877 aa)
- InfB, Translation initiation factor IF-2, a GTPase (COG0532): C5Q96_RS03280 (WP_106056991.1, 930 aa)
- PrfB, Protein chain release factor PrfB (COG1186): C5Q96_RS05005 (WP_245905549.1, 371 aa)
- SelB, Selenocysteine-specific translation elongation factor SelB (COG3276): C5Q96_RS00670 (WP_106056236.1, 635 aa)
Not found in this genome: SUI1 (COG0023), SUI2 (COG1093), GCD2 (COG1184), eRF1 (COG1503), GCD7 (COG1601), TIF6 (COG1976), EFB1 (COG2092), PrfC (COG4108), TEF1 (COG5256), GCD11 (COG5257)
